Organism: Chlamydomonas reinhardtii
Source: MapMan bin assignment (MapMan 3, JGI v5.5)

Delta 1-pyrroline-5-carboxylate (3):
- CHLRE_17g705850v5 (uncharacterized protein)
- CHLRE_03g146527v5 (uncharacterized protein)
- CHLRE_17g705700v5 (uncharacterized protein)

MapMan bin: amino acid metabolism > synthesis > glutamate family > proline
Identifier: 13.1.2.2
Parent bin: amino acid metabolism > synthesis > glutamate family
Child terms with annotated genes: amino acid metabolism > synthesis > glutamate family > proline > delta 1-pyrroline-5-carboxylate synthetase;amino acid metabolism (3)
